Peinf101Scf00301g04022 targets
Petunia inflata, PlantRegMap

Method: promoter scan with the factor's binding motif, no further support

Genes with the motif in their promoter (460):
Peinf101Ctg13160690t00001, Peinf101Ctg13528958g00002, Peinf101Ctg13771218g00001, Peinf101Scf00001g08016, Peinf101Scf00001g21029, Peinf101Scf00001g22028, Peinf101Scf00001g26004, Peinf101Scf00001g28025, Peinf101Scf00011g05007, Peinf101Scf00013g06020, Peinf101Scf00015g01022, Peinf101Scf00019g22006, Peinf101Scf00019g22027, Peinf101Scf00035g40001, Peinf101Scf00042g04016, Peinf101Scf00050g06016, Peinf101Scf00051g05020, Peinf101Scf00055g00010, Peinf101Scf00055g05019, Peinf101Scf00055g06020, Peinf101Scf00055g14022, Peinf101Scf00055g18007, Peinf101Scf00056g18027, Peinf101Scf00061g04022, Peinf101Scf00061g07056,
Peinf101Scf00067g08001, Peinf101Scf00070t14001, Peinf101Scf00070t14002, Peinf101Scf00073g05004, Peinf101Scf00073g05005, Peinf101Scf00073g06018, Peinf101Scf00082g18019, Peinf101Scf00091t16002, Peinf101Scf00094g16005, Peinf101Scf00095g11037, Peinf101Scf00096g00020, Peinf101Scf00098g00006, Peinf101Scf00101g01006, Peinf101Scf00101g02017, Peinf101Scf00104g01007, Peinf101Scf00106g00014, Peinf101Scf00111g00007, Peinf101Scf00113g06021, Peinf101Scf00120g07019, Peinf101Scf00120g09017, Peinf101Scf00120t01001, Peinf101Scf00121g09007, Peinf101Scf00122g06030, Peinf101Scf00132g07011, Peinf101Scf00132t15001,
Peinf101Scf00138g04009, Peinf101Scf00140g22014, Peinf101Scf00140g33011, Peinf101Scf00144g03027, Peinf101Scf00146g01041, Peinf101Scf00146g08014, Peinf101Scf00146g14026, Peinf101Scf00146g18046, Peinf101Scf00150g09029, Peinf101Scf00152g12002, Peinf101Scf00152t07001, Peinf101Scf00170g04007, Peinf101Scf00171g00013, Peinf101Scf00171g00014, Peinf101Scf00171g06024, Peinf101Scf00173g01003, Peinf101Scf00175g07025, Peinf101Scf00175g11019, Peinf101Scf00175g11020, Peinf101Scf00180g00008, Peinf101Scf00181g00014, Peinf101Scf00181g12006, Peinf101Scf00181g13015, Peinf101Scf00185t05001, Peinf101Scf00191g09002,
Peinf101Scf00191t06001, Peinf101Scf00204t09001, Peinf101Scf00219t02001, Peinf101Scf00221g15004, Peinf101Scf00221g16019, Peinf101Scf00226t13001, Peinf101Scf00229g08031, Peinf101Scf00229t11001, Peinf101Scf00229t11002, Peinf101Scf00232g10045, Peinf101Scf00234g12005, Peinf101Scf00236g08028, Peinf101Scf00236g10016, Peinf101Scf00244t14001, Peinf101Scf00251g06009, Peinf101Scf00255g00016, Peinf101Scf00255g10033, Peinf101Scf00255g10038, Peinf101Scf00258g16017, Peinf101Scf00264g02015, Peinf101Scf00267g03009, Peinf101Scf00277g09001, Peinf101Scf00286g02004, Peinf101Scf00294t01001, Peinf101Scf00295g06014,
Peinf101Scf00300t06001, Peinf101Scf00301g06009, Peinf101Scf00311t03002, Peinf101Scf00317g02031, Peinf101Scf00318g07020, Peinf101Scf00332g00019, Peinf101Scf00332g01002, Peinf101Scf00335g03014, Peinf101Scf00336g01020, Peinf101Scf00336t18001, Peinf101Scf00339g05006, Peinf101Scf00345g09016, Peinf101Scf00359g00019, Peinf101Scf00362g05013, Peinf101Scf00362g06001, Peinf101Scf00363g04001, Peinf101Scf00368g03013, Peinf101Scf00372g02004, Peinf101Scf00373g12023, Peinf101Scf00374g00006, Peinf101Scf00395g06012, Peinf101Scf00395g06044, Peinf101Scf00403g05010, Peinf101Scf00403g05015, Peinf101Scf00403g05017,
Peinf101Scf00403g05018, Peinf101Scf00403g05020, Peinf101Scf00413g00023, Peinf101Scf00415g10010, Peinf101Scf00415g17028, Peinf101Scf00416g20013, Peinf101Scf00434g11030, Peinf101Scf00441g03023, Peinf101Scf00441g03024, Peinf101Scf00444g15013, Peinf101Scf00445t23001, Peinf101Scf00461g00006, Peinf101Scf00464g05015, Peinf101Scf00468g01007, Peinf101Scf00471g01052, Peinf101Scf00475g00011, Peinf101Scf00477g06006, Peinf101Scf00480t00001, Peinf101Scf00482g01004, Peinf101Scf00482g08033, Peinf101Scf00482g08059, Peinf101Scf00485g05010, Peinf101Scf00486g00015, Peinf101Scf00488g04013, Peinf101Scf00500g12033,
Peinf101Scf00506g11017, Peinf101Scf00506g15013, Peinf101Scf00514g03014, Peinf101Scf00523g02002, Peinf101Scf00526g05015, Peinf101Scf00527g10004, Peinf101Scf00534g03016, Peinf101Scf00540g02017, Peinf101Scf00557g12019, Peinf101Scf00559t12001, Peinf101Scf00562g08012, Peinf101Scf00569g08001, Peinf101Scf00571g13003, Peinf101Scf00571g29008, Peinf101Scf00571t17002, Peinf101Scf00576g01018, Peinf101Scf00577g08011, Peinf101Scf00586g03009, Peinf101Scf00588g00018, Peinf101Scf00590g22014, Peinf101Scf00590g25003, Peinf101Scf00594g08017, Peinf101Scf00614g01016, Peinf101Scf00614g02021, Peinf101Scf00620t03001,
Peinf101Scf00620t03002, Peinf101Scf00625t01002, Peinf101Scf00633g01022, Peinf101Scf00633g05031, Peinf101Scf00634g10019, Peinf101Scf00635g04024, Peinf101Scf00650g24036, Peinf101Scf00650g27042, Peinf101Scf00650g29075, Peinf101Scf00652g11013, Peinf101Scf00660g02018, Peinf101Scf00665g12020, Peinf101Scf00665g15035, Peinf101Scf00665g16020, Peinf101Scf00672t02001, Peinf101Scf00674g07014, Peinf101Scf00685t02001, Peinf101Scf00692g02009, Peinf101Scf00692g16008, Peinf101Scf00698t02001, Peinf101Scf00719g02004, Peinf101Scf00719g03004, Peinf101Scf00719g05007, Peinf101Scf00723g01015, Peinf101Scf00736g08004,
Peinf101Scf00736g10011, Peinf101Scf00737g02028, Peinf101Scf00747g02035, Peinf101Scf00753g15012, Peinf101Scf00755g05002, Peinf101Scf00762g11003, Peinf101Scf00763g00008, Peinf101Scf00782g02042, Peinf101Scf00782g11020, Peinf101Scf00782g12008, Peinf101Scf00787g02009, Peinf101Scf00790g00014, Peinf101Scf00792g00015, Peinf101Scf00793g02022, Peinf101Scf00793g04022, Peinf101Scf00808g00048, Peinf101Scf00809g03014, Peinf101Scf00815g19001, Peinf101Scf00820g01033, Peinf101Scf00830g04016, Peinf101Scf00834t07001, Peinf101Scf00847g01006, Peinf101Scf00850t04001, Peinf101Scf00852t02001, Peinf101Scf00854g00015,
Peinf101Scf00857g07014, Peinf101Scf00868g01003, Peinf101Scf00876g09020, Peinf101Scf00876t18001, Peinf101Scf00879g06007, Peinf101Scf00882g02022, Peinf101Scf00888g03014, Peinf101Scf00889g12015, Peinf101Scf00889g15037, Peinf101Scf00922g00001, Peinf101Scf00923g02020, Peinf101Scf00928g09012, Peinf101Scf00928g12004, Peinf101Scf00930g04007, Peinf101Scf00936g02022, Peinf101Scf00936g03003, Peinf101Scf00936g05014, Peinf101Scf00947g07012, Peinf101Scf00947t07001, Peinf101Scf00961g01002, Peinf101Scf00962g13017, Peinf101Scf00962g22007, Peinf101Scf00962g23034, Peinf101Scf00968g04030, Peinf101Scf00973g02017,
Peinf101Scf00982g03029, Peinf101Scf01007g02017, Peinf101Scf01016g04015, Peinf101Scf01026g10021, Peinf101Scf01026t01001, Peinf101Scf01032g01019, Peinf101Scf01032g05005, Peinf101Scf01033t03002, Peinf101Scf01035g06056, Peinf101Scf01043g00019, Peinf101Scf01044g00007, Peinf101Scf01063g07017, Peinf101Scf01063g13017, Peinf101Scf01065g00017, Peinf101Scf01068g01018, Peinf101Scf01077g01020, Peinf101Scf01077g18005, Peinf101Scf01077g19012, Peinf101Scf01097g09007, Peinf101Scf01103g05017, Peinf101Scf01115g00019, Peinf101Scf01115t01001, Peinf101Scf01120g01012, Peinf101Scf01130g00036, Peinf101Scf01139t01001,
Peinf101Scf01142g08049, Peinf101Scf01142g10054, Peinf101Scf01143g02007, Peinf101Scf01147g00019, Peinf101Scf01166g04010, Peinf101Scf01168g03002, Peinf101Scf01174g04006, Peinf101Scf01174t06001, Peinf101Scf01175g02014, Peinf101Scf01175t05002, Peinf101Scf01180g07007, Peinf101Scf01184t02001, Peinf101Scf01186g01019, Peinf101Scf01192g00008, Peinf101Scf01192g08050, Peinf101Scf01199g13008, Peinf101Scf01201g05008, Peinf101Scf01203g13035, Peinf101Scf01203g16002, Peinf101Scf01205g03028, Peinf101Scf01205g03029, Peinf101Scf01208g02030, Peinf101Scf01214g03002, Peinf101Scf01218t08001, Peinf101Scf01224g00026,
Peinf101Scf01241t15001, Peinf101Scf01247g00014, Peinf101Scf01251t04001, Peinf101Scf01254g02008, Peinf101Scf01254g06011, Peinf101Scf01259g00009, Peinf101Scf01261g00003, Peinf101Scf01262g00036, Peinf101Scf01267g03010, Peinf101Scf01289t06001, Peinf101Scf01292g03024, Peinf101Scf01294g06037, Peinf101Scf01307g09002, Peinf101Scf01317g11029, Peinf101Scf01318g10016, Peinf101Scf01318g11012, Peinf101Scf01318g11022, Peinf101Scf01331g02025, Peinf101Scf01347t01002, Peinf101Scf01349g07003, Peinf101Scf01349g09021, Peinf101Scf01353t02002, Peinf101Scf01372t00001, Peinf101Scf01390t00001, Peinf101Scf01402g01031,
Peinf101Scf01402t00001, Peinf101Scf01415g00007, Peinf101Scf01416g02008, Peinf101Scf01416g02025, Peinf101Scf01418g03009, Peinf101Scf01427g04017, Peinf101Scf01452g01029, Peinf101Scf01452g14030, Peinf101Scf01482g06040, Peinf101Scf01482g13030, Peinf101Scf01491t00001, Peinf101Scf01510g01021, Peinf101Scf01514g01008, Peinf101Scf01527t00001, Peinf101Scf01550g00006, Peinf101Scf01556g02021, Peinf101Scf01567g00012, Peinf101Scf01579t00001, Peinf101Scf01581g00011, Peinf101Scf01590g05017, Peinf101Scf01619g01001, Peinf101Scf01631g00007, Peinf101Scf01632g01018, Peinf101Scf01632g04017, Peinf101Scf01632g05023,
Peinf101Scf01633g04033, Peinf101Scf01633g05022, Peinf101Scf01633g06018, Peinf101Scf01654g00015, Peinf101Scf01676g02029, Peinf101Scf01703t02001, Peinf101Scf01724g02001, Peinf101Scf01732t00003, Peinf101Scf01740g01001, Peinf101Scf01740g12005, Peinf101Scf01775g00037, Peinf101Scf01775g05023, Peinf101Scf01788g01005, Peinf101Scf01794g10008, Peinf101Scf01794g10009, Peinf101Scf01803t02001, Peinf101Scf01822g00007, Peinf101Scf01836g09024, Peinf101Scf01843g00006, Peinf101Scf01844g01003, Peinf101Scf01848g00026, Peinf101Scf01853g07011, Peinf101Scf01857g01001, Peinf101Scf01889g01046, Peinf101Scf01889g07041,
Peinf101Scf01889g15042, Peinf101Scf01889g17031, Peinf101Scf01889g17047, Peinf101Scf01947g01047, Peinf101Scf01969g00025, Peinf101Scf01969g01035, Peinf101Scf01985g02016, Peinf101Scf01996g00018, Peinf101Scf02017g01066, Peinf101Scf02029g00029, Peinf101Scf02040g00021, Peinf101Scf02073g02026, Peinf101Scf02157g00015, Peinf101Scf02161g00053, Peinf101Scf02206g05021, Peinf101Scf02215g01018, Peinf101Scf02235t02001, Peinf101Scf02242g01019, Peinf101Scf02263t03001, Peinf101Scf02312g01041, Peinf101Scf02312g04014, Peinf101Scf02318g00010, Peinf101Scf02318g11065, Peinf101Scf02357g00021, Peinf101Scf02446g01016,
Peinf101Scf02484g00009, Peinf101Scf02485g01008, Peinf101Scf02502g03028, Peinf101Scf02537g00028, Peinf101Scf02571g01010, Peinf101Scf02633g03002, Peinf101Scf02707g01029, Peinf101Scf02710g00007, Peinf101Scf02714g01043, Peinf101Scf02717g00005, Peinf101Scf02722t00001, Peinf101Scf02722t00002, Peinf101Scf02758g00019, Peinf101Scf02770g01013, Peinf101Scf02809g01016, Peinf101Scf02818t00001, Peinf101Scf02818t00002, Peinf101Scf02872g00002, Peinf101Scf02974g02028, Peinf101Scf03039g02028, Peinf101Scf03039t05001, Peinf101Scf03071g00003, Peinf101Scf03419g00001, Peinf101Scf03511g01045, Peinf101Scf03526g01023,
Peinf101Scf03535g00015, Peinf101Scf03558g00019, Peinf101Scf03744g00032, Peinf101Scf03994t02001, Peinf101Scf04050t00001, Peinf101Scf04103g00060, Peinf101Scf04121t00001, Peinf101Scf04224g00012, Peinf101Scf04259g00013, Peinf101Scf04313g00005, Peinf101Scf04380g00034, Peinf101Scf04399g01015, Peinf101Scf04403g02024, Peinf101Scf04403g02028, Peinf101Scf04403g03072, Peinf101Scf04403g03082, Peinf101Scf04572t00001, Peinf101Scf04680g00011, Peinf101Scf04769t00001, Peinf101Scf05015g00021, Peinf101Scf05465g00004, Peinf101Scf05568g00010, Peinf101Scf05569g00021, Peinf101Scf05886g00006, Peinf101Scf06119g00002,
Peinf101Scf06251g00012, Peinf101Scf06527g00026, Peinf101Scf09393g00003, Peinf101Scf09533g00004, Peinf101Scf09809g00002, Peinf101Scf11384t00001, Peinf101Scf15916g00001, Peinf101Scf17213g00002, Peinf101Scf18978g00005, Peinf101Scf20152t00001
